Gut microbiome atlas model msp_0969: Selenocompound metabolism
Organism: Olsenella provencensis (metagenomic species pangenome msp_0969)
3 reactions.
The model file names no subsystems; reactions are grouped by the subsystem or pathway that their identifiers have in BiGG, VMH, KEGG or MetaCyc, so a group may be only a fragment of its pathway.

1. Selenocystathionine L-homocysteine-lyase (deaminating), EC 4.4.1.8
   H2O + Selenocystathionine => NH3 + Pyruvate + Selenohomocysteine  (cytosol)

2. Hydrogen selenide:NADP+ oxidoreductase, EC 1.8.1.-
   3 NADPH + 3 H+ + Selenite => 3 H2O + 3 NADP + Selenide  (cytosol)

3. ATP:selenide, water phosphotransferase, EC 2.7.9.3
   H2O + ATP + Selenide <=> Phosphate + AMP + 2 H+ + Selenophosphate  (cytosol)